Pantothenate/CoA biosynthesis in Paramuribaculum intestinale DSM 100764

Genome GCF_030759015.1 (Bacteroidota); 6 of 13 orthologous groups present.

- PanB, Ketopantoate hydroxymethyltransferase (COG0413; EC 2.1.2.11): NF347_RS12290 (WP_107035410.1, 273 aa)
- PanD, Aspartate 1-decarboxylase (COG0853; EC 4.1.1.11): NF347_RS09400 (WP_107035628.1, 117 aa)
- PanC, Pantothenate synthetase (pantoate--beta-alanine ligase, AMP-forming) (COG0414; EC 6.3.2.1): NF347_RS09395 (WP_107035627.1, 287 aa)
- CoaBC, Phosphopantothenoylcysteine synthetase (COG0452; EC 4.1.1.36;EC 6.3.2.5): NF347_RS00180 (WP_107036090.1, 400 aa)
- CoaD, Phosphopantetheine adenylyltransferase (COG0669; EC 2.7.7.3): NF347_RS00860 (WP_107035537.1, 153 aa)
- CoaE, Dephospho-CoA kinase (COG0237; EC 2.7.1.24): NF347_RS05355 (WP_107034719.1, 190 aa)
Not found in this genome: PanE (COG1893), GadA (COG0076), aPPS (COG1701), CoaA (COG1072), PanK (COG5146), PoK (COG1829), CAB4 (COG1019)
